# DNA replication - Nonlabens marinus
KEGG pathway nmf03030
Organism: Nonlabens marinus (Prokaryotes > Bacteria > Bacteroidota > Nonlabens)
Projected from a reference pathway through KEGG orthologs, so not all of it need apply to this organism.
Only part of this genome's gene assignments is listed here.
Class: Genetic Information Processing > Replication and repair

A complex network of interacting proteins and enzymes is required for DNA replication. Generally, DNA replication follows a multistep enzymatic pathway. At the DNA replication fork, a DNA helicase (DnaB or MCM complex) precedes the DNA synthetic machinery and unwinds the duplex parental DNA in cooperation with the SSB or RPA. On the leading strand, replication occurs continuously in a 5 to 3 direction, whereas on the lagging strand, DNA replication occurs discontinuously by synthesis and joining of short Okazaki fragments. In prokaryotes, the leading strand replication apparatus consists of a DNA polymerase (pol III core), a sliding clamp (beta), and a clamp loader (gamma delta complex). The DNA primase (DnaG) is needed to form RNA primers. Normally, during replication of the lagging-strand DNA template, an RNA primer is removed either by an RNase H or by the 5 to 3 exonuclease activity of DNA pol I, and the DNA ligase joins the Okazaki fragments. In eukaryotes, three DNA polymerases (alpha, delta, and epsilon) have been identified. DNA primase forms a permanent complex with DNA polymerase alpha. PCNA and RFC function as a clamp and a clamp loader. FEN 1 and RNase H1 remove the RNA from the Okazaki fragments and DNA ligase I joins the DNA.

Genes:
NMS_1864: DNA ligase (NAD+) [K01972; EC 6.5.1.2]
NMS_0104: replicative DNA helicase [K02314; EC 5.6.2.3]
NMS_0333: DNA primase [K02316; EC 2.7.7.101]
NMS_1104: DNA polymerase I [K02335; EC 2.7.7.7]
NMS_0427: DNA polymerase III alpha subunit [K02337; EC 2.7.7.7]
NMS_2150: DNA polymerase III subunit beta [K02338; EC 2.7.7.7]
NMS_2694: DNA polymerase III subunit delta [K02340; EC 2.7.7.7]
NMS_0836: DNA polymerase III subunit delta' [K02341; EC 2.7.7.7]
NMS_0150: DNA Pol III Epsilon Chain [K02342; EC 2.7.7.7]
NMS_2658: DNA polymerase III subunit gamma/tau [K02343; EC 2.7.7.7]
NMS_0586: ribonuclease HI [K03469; EC 3.1.26.4]
NMS_1632: ribonuclease HII [K03470; EC 3.1.26.4]
